# Phenylalanine metabolism - Mangrovimonas cancribranchiae
KEGG pathway mcaa00360
Organism: Mangrovimonas cancribranchiae (Prokaryotes > Bacteria > Bacteroidota > Mangrovimonas)
Projected from a reference pathway through KEGG orthologs, so not all of it need apply to this organism.
Only part of this genome's gene assignments is listed here.
Class: Metabolism > Amino acid metabolism

Reactions:
- Phenylacetyl-CoA => 2-(1,2-Epoxy-1,2-dihydrophenyl)acetyl-CoA. Phenylacetyl-CoA + Oxygen + NADPH + H+ <=> 2-(1,2-Epoxy-1,2-dihydrophenyl)acetyl-CoA + H2O + NADP+ (R09838, EC 1.14.13.149). Catalysed by ring-1,2-phenylacetyl-CoA epoxidase subunit PaaA: paaA (R3L15_09240); ring-1,2-phenylacetyl-CoA epoxidase subunit PaaB: paaB (R3L15_09235); ring-1,2-phenylacetyl-CoA epoxidase subunit PaaC: paaC (R3L15_09230); ring-1,2-phenylacetyl-CoA epoxidase subunit PaaD: paaD (R3L15_09225).
- 2-Oxepin-2(3H)-ylideneacetyl-CoA => 3-Oxo-5,6-dehydrosuberyl-CoA semialdehyde. 2-Oxepin-2(3H)-ylideneacetyl-CoA + H2O <=> 3-Oxo-5,6-dehydrosuberyl-CoA semialdehyde (R09836, EC 3.3.2.12). Catalysed by oxepin-CoA hydrolase / 3-oxo-5,6-dehydrosuberyl-CoA semialdehyde dehydrogenase: paaZ (R3L15_09190).
- 3-Oxo-5,6-dehydrosuberyl-CoA semialdehyde => 3-Oxo-5,6-dehydrosuberyl-CoA. 3-Oxo-5,6-dehydrosuberyl-CoA semialdehyde + NADP+ + H2O <=> 3-Oxo-5,6-dehydrosuberyl-CoA + NADPH + H+ (R09820, EC 1.2.1.91). Catalysed by oxepin-CoA hydrolase / 3-oxo-5,6-dehydrosuberyl-CoA semialdehyde dehydrogenase: paaZ.
- Phenylpyruvate <=> L-Phenylalanine. L-Phenylalanine + 2-Oxoglutarate <=> Phenylpyruvate + L-Glutamate (R00694, EC 2.6.1.1, 2.6.1.9). Catalysed by aspartate aminotransferase: R3L15_01695; histidinol-phosphate aminotransferase: hisC (R3L15_05970).
- L-Phenylalanine => 2-Phenylacetamide. L-Phenylalanine + Oxygen <=> 2-Phenylacetamide + CO2 (R00698, EC 1.11.1.21). Catalysed by catalase-peroxidase: katG (R3L15_03535).
